# Protein homeostasis > ubiquitin-proteasome system > 26S proteasome > 19S regulatory particle > assembly > chaperone (NAS2)

Organism: Glycine max
Source: MapMan bin assignment (MapMan store resource 533)

Genes assigned to this bin (2):
- LOC100803329 (probable 26S proteasome regulatory subunit p27)
- LOC100801569 (probable 26S proteasome regulatory subunit p27)

Identifier: 19.2.5.2.3.1
Parent bin: Protein homeostasis > ubiquitin-proteasome system > 26S proteasome > 19S regulatory particle > assembly
